Complex: Predicted complex ARB2A-FBXO30-FBXO38-ZXDB
Organism: Homo sapiens
Complex Portal accession: CPX-23597

Components:
- ZXDB (Zinc finger X-linked protein ZXDB, UniProt P98169)
- FBXO38 (F-box only protein 38, UniProt Q6PIJ6)
- FBXO30 (F-box only protein 30, UniProt Q8TB52)
- ARB2A (Cotranscriptional regulator ARB2A, UniProt Q8WUF8)

hu.MAP: huMAP3_09305.1
Evidence: machine learning method evidence used in automatic assertion (ECO:0008004)